# Arginine and proline metabolism - Neoarius graeffei (lesser salmon catfish)
KEGG pathway ngra00330
Organism: Neoarius graeffei (lesser salmon catfish) (Eukaryotes > Animals > Fishes > Siluriformes)
Genes are placed on KEGG's reference pathway by orthology. The organism may not use every step.
Class: Metabolism > Amino acid metabolism

## Proline metabolism (module M00972, complete in this genome)
Step 1: L-Ornithine <=> L-Glutamate 5-semialdehyde. L-Ornithine + 2-Oxoglutarate <=> L-Glutamate 5-semialdehyde + L-Glutamate (R00667, EC 2.6.1.13). Catalysed by ornithine--oxo-acid transaminase: oat (132897926).
Step 2: L-Glutamate 5-semialdehyde <=> (S)-1-Pyrroline-5-carboxylate. L-Glutamate 5-semialdehyde <=> (S)-1-Pyrroline-5-carboxylate + H2O (R03314). Non-enzymatic.
Step 3: (S)-1-Pyrroline-5-carboxylate <=> L-Proline. L-Proline + NAD+ <=> (S)-1-Pyrroline-5-carboxylate + NADH + H+ (R01248, EC 1.5.1.2). Catalysed by pyrroline-5-carboxylate reductase: pycr3 (132881511), pycr1b (132899257). Alternatively: L-Proline + NADP+ <=> (S)-1-Pyrroline-5-carboxylate + NADPH + H+ (R01251, EC 1.5.1.2). Catalysed by pyrroline-5-carboxylate reductase: pycr3, pycr1b.
Step 4: L-Proline => (S)-1-Pyrroline-5-carboxylate. L-Proline + Quinone <=> (S)-1-Pyrroline-5-carboxylate + Hydroquinone (R01253, EC 1.5.5.2). Catalysed by proline dehydrogenase: prodhb (132872555).

## Creatine pathway (module M00047, complete in this genome)
Step 1: L-Arginine <=> Guanidinoacetate. L-Arginine + Glycine <=> L-Ornithine + Guanidinoacetate (R00565, EC 2.1.4.1). Catalysed by glycine amidinotransferase: gatm (132887607).
Step 2: Guanidinoacetate => Creatine. S-Adenosyl-L-methionine + Guanidinoacetate <=> S-Adenosyl-L-homocysteine + Creatine (R01883, EC 2.1.1.2). Catalysed by guanidinoacetate N-methyltransferase: gamt (132899593).
Step 3: Creatine => Phosphocreatine. ATP + Creatine <=> ADP + Phosphocreatine (R01881, EC 2.7.3.2). Catalysed by creatine kinase: ckmt2b (132872265), 132882629, 132882631, 132882633, 132882970, 132883740, ckmt1 (132890839); creatine kinase M-type: ckma (132876062), zgc:172076 (132899532), ckmb (132901490).
Step 4: Phosphocreatine => Creatinine. Phosphocreatine <=> Creatinine + Orthophosphate (R07420). Non-enzymatic.

## Proline biosynthesis, glutamate => proline (module M00015, complete in this genome)
Step 1: L-Glutamate => L-Glutamyl 5-phosphate. ATP + L-Glutamate <=> ADP + L-Glutamyl 5-phosphate (R00239, EC 2.7.2.11). Catalysed by delta-1-pyrroline-5-carboxylate synthetase: aldh18a1 (132898399).
Step 2: L-Glutamyl 5-phosphate => L-Glutamate 5-semialdehyde. L-Glutamate 5-semialdehyde + Orthophosphate + NADP+ <=> L-Glutamyl 5-phosphate + NADPH + H+ (R03313, EC 1.2.1.41). Catalysed by delta-1-pyrroline-5-carboxylate synthetase: aldh18a1.
Step 3: L-Glutamate 5-semialdehyde <=> (S)-1-Pyrroline-5-carboxylate. L-Glutamate 5-semialdehyde <=> (S)-1-Pyrroline-5-carboxylate + H2O (R03314). Non-enzymatic.
Step 4: (S)-1-Pyrroline-5-carboxylate <=> L-Proline. Reaction R01251 (pycr3, pycr1b), as in step 3 of module M00972.

## Polyamine biosynthesis, arginine => ornithine => putrescine (module M00134, complete in this genome)
Step 1: L-Arginine => L-Ornithine. L-Arginine + H2O <=> L-Ornithine + Urea (R00551, EC 3.5.3.1). Catalysed by arginase: arg2 (132889051), arg1 (132898092).
Step 2: L-Ornithine => Putrescine. L-Ornithine <=> Putrescine + CO2 (R00670, EC 4.1.1.17). Catalysed by ornithine decarboxylase: 132893676, 132894608.

## GABA biosynthesis, eukaryotes, putrescine => GABA (module M00135, complete in this genome)
Step 1: Putrescine => N-Acetylputrescine. Reaction R01156. No gene is listed for this step.
Step 2: N-Acetylputrescine => N4-Acetylaminobutanal. N-Acetylputrescine + H2O + Oxygen <=> N4-Acetylaminobutanal + Ammonia + Hydrogen peroxide (R04025, EC 1.4.3.4). Catalysed by monoamine oxidase: si:ch211-127i16.2 (132873353), maoa (132891820).
Step 3: N4-Acetylaminobutanal => 4-Acetamidobutanoate. N4-Acetylaminobutanal + NAD+ + H2O <=> 4-Acetamidobutanoate + NADH + H+ (R05050, EC 1.2.1.3). Catalysed by aldehyde dehydrogenase (NAD+): aldh16a1 (132868993), 132872218, aldh3a2b (132895653), 132901476; aldehyde dehydrogenase family 9 member A1: aldh9a1b (132891253), aldh9a1a.1 (132893204); aldehyde dehydrogenase family 7 member A1: aldh7a1 (132873286).
Step 4: 4-Acetamidobutanoate => 4-Aminobutanoate. Reaction R01987. No gene is listed for this step.

## Polyamine biosynthesis, arginine => agmatine => putrescine => spermidine (module M00133, partly present)
Step 1: L-Arginine => Agmatine. Reaction R00566. No gene is listed for this step.
Step 2: Agmatine => Putrescine. Reaction R01157. No gene is listed for this step.
Step 3: New starting compound: S-Adenosyl-L-methionine => S-Adenosylmethioninamine. S-Adenosyl-L-methionine + H+ <=> S-Adenosylmethioninamine + CO2 (R00178, EC 4.1.1.50). Catalysed by S-adenosylmethionine decarboxylase: amd1 (132881442).
Step 4: S-Adenosylmethioninamine + Putrescine => Spermidine. S-Adenosylmethioninamine + Putrescine <=> 5'-Methylthioadenosine + Spermidine (R01920, EC 2.5.1.16). Catalysed by spermidine synthase: srm (132896271).

## Further reactions
L-Glutamate 5-semialdehyde => L-Glutamate. L-Glutamate 5-semialdehyde + NADP+ + H2O <=> L-Glutamate + NADPH + H+ (R13148, EC 1.2.1.88). Catalysed by 1-pyrroline-5-carboxylate dehydrogenase: aldh4a1 (132874671).
L-Arginine => N(omega)-Hydroxyarginine. L-Arginine + Oxygen + NADPH + H+ <=> N(omega)-Hydroxyarginine + NADP+ + H2O (R00558, EC 1.14.13.39). Catalysed by nitric-oxide synthase, brain: nos1 (132872542); nitric-oxide synthase, inducible: nos2b (132864356), 132864785.
N(omega)-Hydroxyarginine => Nitric oxide. NADPH + 2 N(omega)-Hydroxyarginine + 2 Oxygen + H+ <=> NADP+ + 2 Nitric oxide + 2 L-Citrulline + 2 H2O (R00111, EC 1.14.13.39). Catalysed by nitric-oxide synthase, brain: nos1; nitric-oxide synthase, inducible: nos2b, 132864785.
4-Guanidinobutanoate <=> 4-Aminobutanoate. 4-Guanidinobutanoate + H2O <=> 4-Aminobutanoate + Urea (R01990, EC 3.5.3.7). Catalysed by taurocyamine/4-guanidinobutanoate/3-guanidinopropanoate hydrolase: agmat (132896069).
4-Aminobutanoate => 4-Guanidinobutanoate. L-Arginine + 4-Aminobutanoate <=> L-Ornithine + 4-Guanidinobutanoate (R01989, EC 2.1.4.1). Catalysed by glycine amidinotransferase: gatm.
4-Aminobutanoate => Homocarnosine. Homocarnosine + H2O <=> 4-Aminobutanoate + L-Histidine (R01992, EC 3.4.13.18). Catalysed by cytosolic nonspecific dipeptidase: cndp2 (132900515).
Putrescine => 4-Aminobutyraldehyde. Putrescine + Oxygen + H2O <=> 4-Aminobutyraldehyde + Ammonia + Hydrogen peroxide (R01151, EC 1.4.3.22). Catalysed by diamine oxidase: aoc1 (132886137).
4-Aminobutyraldehyde => 4-Aminobutanoate. 4-Aminobutyraldehyde + NADP+ + H2O <=> 4-Aminobutanoate + NADPH + H+ (R01986, EC 1.2.1.3). Catalysed by aldehyde dehydrogenase (NAD+): aldh16a1, 132872218, aldh3a2b, 132901476; aldehyde dehydrogenase family 9 member A1: aldh9a1b, aldh9a1a.1; aldehyde dehydrogenase family 7 member A1: aldh7a1.
4-Aminobutyraldehyde => 4-Aminobutanoate. 4-Aminobutyraldehyde + NAD+ + H2O <=> 4-Aminobutanoate + NADH + H+ (R02549, EC 1.2.1.3). Catalysed by aldehyde dehydrogenase (NAD+): aldh16a1, 132872218, aldh3a2b, 132901476; aldehyde dehydrogenase family 9 member A1: aldh9a1b, aldh9a1a.1; aldehyde dehydrogenase family 7 member A1: aldh7a1.
Putrescine => N-Acetylputrescine. Acetyl-CoA + Putrescine <=> CoA + N-Acetylputrescine (R01154, EC 2.3.1.57). Catalysed by diamine N-acetyltransferase: 132875497, sat2b (132875808).
S-Adenosylmethioninamine + Spermidine => Spermine. S-Adenosylmethioninamine + Spermidine <=> 5'-Methylthioadenosine + Spermine (R02869, EC 2.5.1.22). Catalysed by spermine synthase: 132888819, sms (132895493).
Spermine => Spermidine. Spermine + Oxygen + H2O <=> Spermidine + 3-Aminopropanal + Hydrogen peroxide (R09076, EC 1.5.3.16). Catalysed by spermine oxidase: smox (132883489), paox1 (132893544).
L-Glutamate 5-semialdehyde => L-Glutamate. L-Glutamate 5-semialdehyde + NAD+ + H2O <=> L-Glutamate + NADH + H+ (R00245, EC 1.2.1.88). Catalysed by 1-pyrroline-5-carboxylate dehydrogenase: aldh4a1.
(S)-1-Pyrroline-5-carboxylate => L-Glutamate. (S)-1-Pyrroline-5-carboxylate + NAD+ + 2 H2O <=> L-Glutamate + NADH + H+ (R00707, EC 1.2.1.88). Catalysed by 1-pyrroline-5-carboxylate dehydrogenase: aldh4a1.
L-Proline => Hydroxyproline. L-Proline + 2-Oxoglutarate + Oxygen <=> Hydroxyproline + Succinate + CO2 (R01252, EC 1.14.11.2). Catalysed by prolyl 4-hydroxylase: p4ha1b (132894088), 132895349, p4ha1a (132898091).
Hydroxyproline => L-1-Pyrroline-3-hydroxy-5-carboxylate. Hydroxyproline + Quinone <=> L-1-Pyrroline-3-hydroxy-5-carboxylate + Hydroquinone (R03295, EC 1.5.5.3). Catalysed by hydroxyproline dehydrogenase: prodh2 (132898058).
L-1-Pyrroline-3-hydroxy-5-carboxylate => Hydroxyproline. Hydroxyproline + NAD+ <=> L-1-Pyrroline-3-hydroxy-5-carboxylate + NADH + H+ (R03291, EC 1.5.1.2). Catalysed by pyrroline-5-carboxylate reductase: pycr3, pycr1b.
L-1-Pyrroline-3-hydroxy-5-carboxylate => Hydroxyproline. Hydroxyproline + NADP+ <=> L-1-Pyrroline-3-hydroxy-5-carboxylate + NADPH + H+ (R03293, EC 1.5.1.2). Catalysed by pyrroline-5-carboxylate reductase: pycr3, pycr1b.
L-4-Hydroxyglutamate semialdehyde => L-erythro-4-Hydroxyglutamate. L-erythro-4-Hydroxyglutamate + NADH + H+ <=> L-4-Hydroxyglutamate semialdehyde + NAD+ + H2O (R05051, EC 1.2.1.88). Catalysed by 1-pyrroline-5-carboxylate dehydrogenase: aldh4a1.
L-erythro-4-Hydroxyglutamate => (4R)-4-Hydroxy-2-oxoglutarate. L-erythro-4-Hydroxyglutamate + 2-Oxoglutarate <=> (4R)-4-Hydroxy-2-oxoglutarate + L-Glutamate (R05052, EC 2.6.1.1). Catalysed by aspartate aminotransferase, cytoplasmic: got1 (132889416), got1l1 (132892880); aspartate aminotransferase, mitochondrial: got2a (132888029).
(4R)-4-Hydroxy-2-oxoglutarate => Glyoxylate + Pyruvate. (4R)-4-Hydroxy-2-oxoglutarate <=> Pyruvate + Glyoxylate (R00471, EC 4.1.3.16). Catalysed by 4-hydroxy-2-oxoglutarate aldolase: hoga1 (132874946).
L-1-Pyrroline-3-hydroxy-5-carboxylate => L-erythro-4-Hydroxyglutamate. L-1-Pyrroline-3-hydroxy-5-carboxylate + NAD+ + 2 H2O <=> L-erythro-4-Hydroxyglutamate + NADH + H+ (R04444, EC 1.2.1.88). Catalysed by 1-pyrroline-5-carboxylate dehydrogenase: aldh4a1.
L-1-Pyrroline-3-hydroxy-5-carboxylate => L-erythro-4-Hydroxyglutamate. L-1-Pyrroline-3-hydroxy-5-carboxylate + NADP+ + 2 H2O <=> L-erythro-4-Hydroxyglutamate + NADPH + H+ (R04445, EC 1.2.1.88). Catalysed by 1-pyrroline-5-carboxylate dehydrogenase: aldh4a1.
D-Proline => 1-Pyrroline-2-carboxylate. D-Proline + Oxygen <=> 1-Pyrroline-2-carboxylate + Hydrogen peroxide (R02894, EC 1.4.3.3). Catalysed by D-amino-acid oxidase: 132872661.
Peptide => L-Proline. Peptide + H2O <=> L-Proline + Peptide (R00135, EC 3.4.11.5). Catalysed by cytosol aminopeptidase: lap3 (132883211).
trans-3-Hydroxy-L-proline => 1-Pyrroline-2-carboxylate. trans-3-Hydroxy-L-proline <=> 1-Pyrroline-2-carboxylate + H2O (R04374, EC 4.2.1.77). Catalysed by trans-L-3-hydroxyproline dehydratase: 132883749.

## Modules complete in this genome
Polyamine biosynthesis, arginine => ornithine => putrescine (M00134)
GABA biosynthesis, eukaryotes, putrescine => GABA (M00135)
Creatine pathway (M00047)
Proline biosynthesis, glutamate => proline (M00015)
Proline degradation, proline => glutamate (M00970)
Proline metabolism (M00972)
